Protein homeostasis > protein quality control > ribosome-associated chaperone activities > NAC chaperone heterodimer
Triticum aestivum, MapMan bin assignment (PLAZA 5.0)

Identifier: 19.1.2.1
Parent bin: Protein homeostasis > protein quality control > ribosome-associated chaperone activities
Child terms with annotated genes: Protein homeostasis > protein quality control > ribosome-associated chaperone activities > NAC chaperone heterodimer > subunit alpha (21); Protein homeostasis > protein quality control > ribosome-associated chaperone activities > NAC chaperone heterodimer > subunit beta (6)

Protein homeostasis > protein quality control > ribosome-associated chaperone activities > NAC chaperone heterodimer > subunit alpha (21):
- LOC123059297 (nascent polypeptide-associated complex subunit alpha-like protein 1)
- LOC123105950 (nascent polypeptide-associated complex subunit alpha-like protein 2)
- LOC123066516 (nascent polypeptide-associated complex subunit alpha-like protein 1)
- TraesCS3A03G1108200
- TraesCS3A03G1107300
- LOC123066517 (nascent polypeptide-associated complex subunit alpha-like protein 1)
- LOC123085830 (nascent polypeptide-associated complex subunit alpha-like protein 1)
- LOC123181816 (nascent polypeptide-associated complex subunit alpha-like protein 1)
- LOC123076553 (nascent polypeptide-associated complex subunit alpha-like protein 1)
- LOC123091970 (nascent polypeptide-associated complex subunit alpha-like protein 1)
- LOC123072351 (nascent polypeptide-associated complex subunit alpha-like protein 1)
- LOC123080597 (nascent polypeptide-associated complex subunit alpha-like protein 1)
- TraesCS3B03G1285500
- LOC123072345 (nascent polypeptide-associated complex subunit alpha-like protein 1)
- LOC123097430 (nascent polypeptide-associated complex subunit alpha-like protein 1)
- LOC123093774 (nascent polypeptide-associated complex subunit alpha-like protein 2)
- LOC123066518 (nascent polypeptide-associated complex subunit alpha-like protein 1)
- LOC123130236 (nascent polypeptide-associated complex subunit alpha-like protein 1)
- LOC123063374 (nascent polypeptide-associated complex subunit alpha-like protein 1)
- LOC123099009 (nascent polypeptide-associated complex subunit alpha-like protein 2)
- TraesCS3A03G1108100

Protein homeostasis > protein quality control > ribosome-associated chaperone activities > NAC chaperone heterodimer > subunit beta (6):
- LOC123046247 (basic transcription factor 3)
- LOC123087593 (nascent polypeptide-associated complex subunit beta)
- LOC123094016 (basic transcription factor 3)
- LOC123106169 (basic transcription factor 3)
- LOC123121764 (basic transcription factor 3)
- LOC123181105 (basic transcription factor 3)
